Pathway: Styrene degradation - Nocardioides jishulii
KEGG pathway noi00643
Organism: Nocardioides jishulii (Prokaryotes > Bacteria > Actinomycetota > Nocardioides)
Genes are placed on KEGG's reference pathway by orthology. The organism may not use every step.
Only part of this genome's gene assignments is listed here.
Class: Metabolism > Xenobiotics biodegradation and metabolism

Reactions
Homogentisate => 4-Maleylacetoacetate. Homogentisate + Oxygen <=> 4-Maleylacetoacetate (R02519, EC 1.13.11.5). Catalysed by homogentisate 1,2-dioxygenase: FCL41_04100.
4-Fumarylacetoacetate => Fumarate + Acetoacetate. Acetoacetate + Fumarate <=> 4-Fumarylacetoacetate + H2O (R01364, EC 3.7.1.2). Catalysed by fumarylacetoacetase: fahA (FCL41_04090).
Acrylamide => Acrylic acid. Acrylic acid + Ammonia <=> Acrylamide + H2O (R05551, EC 3.5.1.4). Catalysed by amidase: FCL41_05285, FCL41_14665.
2-Phenylacetamide => Phenylacetic acid. 2-Phenylacetamide + H2O <=> Phenylacetic acid + Ammonia (R02540, EC 3.5.1.4). Catalysed by amidase: FCL41_05285, FCL41_14665.
